# BDNF
Organism: Gallus gallus
Protein name: Neurotrophic factor BDNF precursor form

Receptors in cell-cell communication lists:
NGFR (Tumor necrosis factor receptor superfamily member 16): listed by ConnectomeDB2025; inferred from the human pair; PMID 15930396, 2157470
NTRK2 (BDNF/NT-3 growth factors receptor): listed by ConnectomeDB2025; inferred from the human pair; PMID 7644540, 7679912, 9312147